Flp/Tad pili in Halalkalibacterium halodurans C-125

Genome GCF_000011145.1 (Bacilli); 1 of 12 orthologous groups present.

- TadD, Flp/Tad pilus assembly pilotin TadD, contains TPR repeats (COG5010): AYT26_RS17920 (WP_010899700.1, 358 aa)
Not found in this genome: CpaA (COG4960), CpaB (COG3745), CpaC (COG4964), CpaE (COG4963), CpaF (COG4962), Flp (COG3847), RcpB (COG6008), TadB (COG4965), TadC (COG2064), TadE (COG4961), TadF (COG6007)
